# Malaria - Propithecus coquereli (Coquerel's sifaka)
KEGG pathway pcoq05144
Organism: Propithecus coquereli (Coquerel's sifaka) (Eukaryotes > Animals > Mammals > Primates)
The steps and any description are KEGG's general ones. This genome's genes are matched to them by orthology.
Class: Human Diseases > Infectious disease: parasitic

[Interactions and regulation (reference wiring, genes placed by orthology)]
- TLR9 activates MYD88.
- TLR2/TLR4 activates MYD88.
- HGF activates MET.
- ITGAL/ITGB2 binds ICAM1.
- CD40LG binds CD40.

[Genes]
- TNF (105817905): tumor necrosis factor isoform X1 [K03156]
- CD40 (105807125): tumor necrosis factor receptor superfamily member 5 isoform X1 [K03160]
- CD40LG (105819267): CD40 ligand isoform X1 [K03161]
- CR1 (105805845): complement receptor type 1 [K04011]
- IL1B (105820326): interleukin-1 beta [K04519]
- LRP1 (105816517): low-density lipoprotein receptor-related protein 1 (alpha-2-macroglobulin receptor) [K04550]
- COMP (105818166): cartilage oligomeric matrix protein isoform X1 [K04659]
- THBS3 (105821989): thrombospondin-3 isoform X1 [K04659]
- THBS4 (105826536): thrombospondin-4 isoform X1 [K04659]
- THBS2 (105826784): thrombospondin-2 [K04659]
- IFNG (105808396): interferon gamma [K04687]
- MYD88 (105805211): myeloid differentiation primary response protein MyD88 [K04729]
- MET (105817148): hepatocyte growth factor receptor isoform X1 [K05099; EC 2.7.10.1]
- IL6 (105822445): interleukin-6 [K05405]
- IL12A (105809128): interleukin-12 subunit alpha [K05406]
- CSF3 (105824115): granulocyte colony-stimulating factor [K05423]
- IL10 (105805858): interleukin-10 [K05443]
- HGF (105811016): hepatocyte growth factor [K05460]
- ITGAL (105823192): integrin alpha-L isoform X1 [K05718]
- SDC1 (105817414): syndecan-1 [K06257]
- CD36 (105815203): platelet glycoprotein 4 isoform X1 [K06259]
- ITGB2 (105817083): LOW QUALITY PROTEIN: integrin beta-2 [K06464]
- PECAM1 (105825103): platelet endothelial cell adhesion molecule [K06471]
- ICAM1 (105807825): intercellular adhesion molecule 1 [K06490]
- SELE (105821108): E-selectin [K06494]
- SELP (105821104): P-selectin [K06496]
- CD81 (105816513): CD81 antigen [K06508]
- VCAM1 (105818793): vascular cell adhesion protein 1 isoform X1 [K06527]
- KLRB1 (105807402): killer cell lectin-like receptor subfamily B [K06543]
- ACKR1 (105824442): atypical chemokine receptor 1 [K06574]
- GYPC (105814825): glycophorin C [K06576]
- 105816653: killer cell lectin-like receptor subfamily K member 1 [K06728]
- CXCL8 (105822820): interleukin-8 [K10030]
- TLR2 (105811134): toll-like receptor 2 [K10159]
- TLR4 (105826455): toll-like receptor 4 [K10160]
- TLR9 (105825617): toll-like receptor 9 [K10161]
- 105814175: T cell receptor alpha chain V region [K10784]
- TGFB1 (105820566): transforming growth factor beta-1 isoform X1 [K13375]
- TGFB2 (105826908): transforming growth factor beta-2 isoform X1 [K13376]
- TGFB3 (105819930): transforming growth factor beta-3 isoform X1 [K13377]
- HBA1 (105822588): hemoglobin subunit alpha [K13822]
- 105822589: hemoglobin subunit alpha-1-like [K13822]
- 105822072: hemoglobin subunit beta [K13823]
- 105813535: C-C motif chemokine 2 [K14624]
- SDC2 (105809772): syndecan-2 [K16336]
- THBS1 (105814426): thrombospondin-1 [K16857]
- 105823954: killer cell lectin-like receptor subfamily A [K23459]
